Organism: Litchfieldia salsa. Proteins placed by automatic annotation (unreviewed entries).

Other members. Genes: SAMN05216565_101175 (A0A1H0P6Y6)

Pathway: acetoin degradation (ketone degradation) in Litchfieldia salsa.
